# Ribosome - Spiroplasma litorale
KEGG pathway sll03010
Organism: Spiroplasma litorale (Prokaryotes > Bacteria > Mycoplasmatota > Spiroplasma)
Derived from the reference map by orthology, which does not show that the pathway is active here.
Class: Genetic Information Processing > Translation

Genes
* SLITO_v1r010: 16S ribosomal RNA [K01977]
* SLITO_v1r020: 23S ribosomal RNA [K01980]
* SLITO_v1r030: 5S ribosomal RNA [K01985]
* rpsB (SLITO_v1c08600): 30S ribosomal protein S2 [K02967]
* rpsC (SLITO_v1c09960): 30S ribosomal protein S3 [K02982]
* rpsD (SLITO_v1c01540): 30S ribosomal protein S4 [K02986]
* rpsE (SLITO_v1c09850): 30S ribosomal protein S5 [K02988]
* rpsF (SLITO_v1c00200): 30S ribosomal protein S6 [K02990]
* rpsG (SLITO_v1c10340): 30S ribosomal protein S7 [K02992]
* rpsH (SLITO_v1c09880): 30S ribosomal protein S8 [K02994]
* rpsI (SLITO_v1c01320): 30S ribosomal protein S9 [K02996]
* rpsJ (SLITO_v1c10030): 30S ribosomal protein S10 [K02946]
* rpsK (SLITO_v1c09770): 30S ribosomal protein S11 [K02948]
* rpsL (SLITO_v1c10350): 30S ribosomal protein S12 [K02950]
* rpsM (SLITO_v1c09780): 30S ribosomal protein S13 [K02952]
* rpsN (SLITO_v1c09890): 30S ribosomal protein S14 [K02954]
* rpsO (SLITO_v1c03480): 30S ribosomal protein S15 [K02956]
* rpsP (SLITO_v1c07960): 30S ribosomal protein S16 [K02959]
* rpsQ (SLITO_v1c09930): 30S ribosomal protein S17 [K02961]
* rpsR (SLITO_v1c00220): 30S ribosomal protein S18 [K02963]
* rpsS (SLITO_v1c09980): 30S ribosomal protein S19 [K02965]
* rpsT (SLITO_v1c04700): 30S ribosomal protein S20 [K02968]
* rpsU (SLITO_v1c04070): 30S ribosomal protein S21 [K02970]
* rplA (SLITO_v1c00360): 50S ribosomal protein L1 [K02863]
* rplB (SLITO_v1c09990): 50S ribosomal protein L2 [K02886]
* rplC (SLITO_v1c10020): 50S ribosomal protein L3 [K02906]
* rplD (SLITO_v1c10010): 50S ribosomal protein L4 [K02926]
* rplE (SLITO_v1c09900): 50S ribosomal protein L5 [K02931]
* rplF (SLITO_v1c09870): 50S ribosomal protein L6 [K02933]
* rplI (SLITO_v1c00230): 50S ribosomal protein L9 [K02939]
* rplJ (SLITO_v1c00370): 50S ribosomal protein L10 [K02864]
* rplK (SLITO_v1c00350): 50S ribosomal protein L11 [K02867]
* rplL (SLITO_v1c00380): 50S ribosomal protein L7/L12 [K02935]
* rplM (SLITO_v1c01310): 50S ribosomal protein L13 [K02871]
* rplN (SLITO_v1c09920): 50S ribosomal protein L14 [K02874]
* rplO (SLITO_v1c09840): 50S ribosomal protein L15 [K02876]
* rplP (SLITO_v1c09950): 50S ribosomal protein L16 [K02878]
* rplQ (SLITO_v1c09750): 50S ribosomal protein L17 [K02879]
* rplR (SLITO_v1c09860): 50S ribosomal protein L18 [K02881]
* rplS (SLITO_v1c07920): 50S ribosomal protein L19 [K02884]
* rplT (SLITO_v1c08820): 50S ribosomal protein L20 [K02887]
* rplU (SLITO_v1c08700): 50S ribosomal protein L21 [K02888]
* rplV (SLITO_v1c09970): 50S ribosomal protein L22 [K02890]
* rplW (SLITO_v1c10000): 50S ribosomal protein L23 [K02892]
* rplX (SLITO_v1c09910): 50S ribosomal protein L24 [K02895]
* rpmA (SLITO_v1c08680): 50S ribosomal protein L27 [K02899]
* rpmB (SLITO_v1c01850): 50S ribosomal protein L28 [K02902]
* rpmE (SLITO_v1c10670): 50S ribosomal protein L31 [K02909]
* rpmF (SLITO_v1c02450): 50S ribosomal protein L32 [K02911]
* SLITO_v1c02750: 50S ribosomal protein L33 [K02913]
* rpmH (SLITO_v1c11210): 50S ribosomal protein L34 [K02914]
* rpmI (SLITO_v1c08830): 50S ribosomal protein L35 [K02916]
* rpmJ (SLITO_v1c09790): 50S ribosomal protein L36 [K02919]
